One subsystem of 1445614.3 (emmamglass/ProbioticsAndWomensHealth), a genome-scale metabolic model of Actinotignum sanguinis: 8 reactions and 6 genes.
The model file names no subsystems; reactions are grouped by the subsystem or pathway that their identifiers have in BiGG, VMH, KEGG or MetaCyc, so a group may be only a fragment of its pathway.
Gene identifiers with a prefix, such as asg:FB03_04035, appear to be sequence matches in KEGG and can belong to other species.

1. Tyrosine Transaminase, EC 2.6.1.1, 2.6.1.5, 2.6.1.57
   L-Tyrosine + 2-Oxoglutarate ⇌ p-hydroxyphenylpyruvate + L-Glutamate  (cytosol)
   Genes: asg:FB03_04035 or asg:FB03_07350

2. R08774, EC 2.1.1.201
   2-Polyprenyl-6-methoxy-1,4-benzoquinone + S-Adenosyl-L-methionine ⇌ 2-Polyprenyl-3-methyl-6-methoxy-1,4-benzoquinone + S-Adenosyl-homocysteine + H+  (cytosol)
   Genes: nwr:E3U44_02470 or asg:FB03_08185

3. S-Adenosyl-L-Methione:Demethylmenaquinone Methyltransferase, EC 2.1.1.163
   2dmmq7 + S-Adenosyl-L-methionine ⇌ S-Adenosyl-homocysteine + H+ + mql7  (cytosol)
   Genes: nwr:E3U44_02470 or asg:FB03_08185

4. S-adenosyl-L-methione:demethylmenaquinol methyltransferase, EC 2.1.1.163
   Demethylmenaquinol + S-Adenosyl-L-methionine ⇌ S-Adenosyl-homocysteine + H+ + Menaquinol  (cytosol)
   Genes: nwr:E3U44_02470 or asg:FB03_08185

5. Nadh:Menaquinone Oxidoreductase, EC 1.6.5.2
   mql7 + NADH + H+ ⇌ Menaquinol + NAD  (cytosol)
   Genes: emg:BBD33_11400

6. rxn03397_c, EC 2.1.1.201
   2-Octaprenyl-6-methoxy-1,4-benzoquinone + S-Adenosyl-L-methionine → 2-Octaprenyl-3-methyl-6-methoxy-1,4-benzoquinone + S-Adenosyl-homocysteine + H+  (cytosol)
   Genes: nwr:E3U44_02470 or asg:FB03_08185

7. rxn04673, EC 2.5.1.-
   1-4-Dihydroxy-2-naphthoate + Phytyl diphosphate → Demethylphylloquinone + CO2 + PPi + 2 H+  (cytosol)
   Genes: asg:FB03_08175

8. rxn04674, EC 2.1.1.163
   Demethylphylloquinone + S-Adenosyl-L-methionine → Vitamin K1 + S-Adenosyl-homocysteine + H+  (cytosol)
   Genes: nwr:E3U44_02470 or asg:FB03_08185

Subsystem: Ubiquinone and other terpenoid-quinone biosynthesis